A KEGG organism pathway
Organism: Paracoccus aestuarii (Prokaryotes > Bacteria > Alphaproteobacteria > Paracoccus)
Derived from the reference map by orthology, which does not show that the pathway is active here.

Reactions:
Succinate + Quinone => Fumarate + Hydroquinone. Quinone + Succinate <=> Hydroquinone + Fumarate (R02164, EC 1.3.5.1). Catalysed by succinate dehydrogenase flavoprotein subunit: JHW48_10955; succinate dehydrogenase iron-sulfur subunit: JHW48_10935; succinate dehydrogenase cytochrome b subunit: sdhC (JHW48_10965); succinate dehydrogenase membrane anchor subunit: JHW48_10960.
Ubiquinone + NADH + H+ => Ubiquinol + NAD+. Ubiquinone + NADH + H+ + 4 H+ <=> Ubiquinol + NAD+ + 4 H+ (R11945, EC 7.1.1.2). Catalysed by NADH-quinone oxidoreductase subunit A: JHW48_06295; NADH-quinone oxidoreductase subunit B: JHW48_06300; NADH-quinone oxidoreductase subunit C: JHW48_06305; NADH-quinone oxidoreductase subunit D: JHW48_06310; NADH-quinone oxidoreductase subunit E: nuoE (JHW48_06315); NADH-quinone oxidoreductase subunit F: nuoF (JHW48_06330); NADH-quinone oxidoreductase subunit G: JHW48_06340; NADH-quinone oxidoreductase subunit H: nuoH (JHW48_06350); NADH-quinone oxidoreductase subunit I: nuoI (JHW48_06355); NADH-quinone oxidoreductase subunit J: JHW48_06365; NADH-quinone oxidoreductase subunit K: nuoK (JHW48_06370); NADH-quinone oxidoreductase subunit L: nuoL (JHW48_06375); NADH-quinone oxidoreductase subunit M: JHW48_06380; NADH-quinone oxidoreductase subunit N: nuoN (JHW48_06385).

Other genes on the map:
petA (JHW48_01255): ubiquinol-cytochrome c reductase iron-sulfur subunit [K00411; EC 7.1.1.8]
JHW48_01250: cytochrome b N-terminal domain-containing protein [K00412]
JHW48_01245: cytochrome c1 [K00413]
JHW48_12625: protoheme IX farnesyltransferase [K02257; EC 2.5.1.141]
JHW48_12610: cytochrome c oxidase subunit 3 [K02276; EC 7.1.1.9]
JHW48_04630: cbb3-type cytochrome c oxidase subunit I [K02274; EC 7.1.1.9]
JHW48_12400: cytochrome c oxidase subunit 1 [K02274; EC 7.1.1.9]
JHW48_09040: cytochrome c oxidase subunit I [K15408; EC 7.1.1.9]
coxB (JHW48_12630): cytochrome c oxidase subunit II [K02275; EC 7.1.1.9]
JHW48_12615: cytochrome c oxidase assembly protein [K02258]
JHW48_10845: COX15/CtaA family protein [K02259; EC 1.17.99.9]
ccoN (JHW48_02565): cytochrome-c oxidase, cbb3-type subunit I [K00404; EC 7.1.1.9]
ccoO (JHW48_02570): cytochrome-c oxidase, cbb3-type subunit II [K00405]
JHW48_02575: cbb3-type cytochrome c oxidase subunit 3 [K00407]
ccoP (JHW48_02580): cytochrome-c oxidase, cbb3-type subunit III [K00406]
coxB (JHW48_09045): cytochrome c oxidase subunit II [K02826; EC 7.1.1.5]
JHW48_01165: cytochrome ubiquinol oxidase subunit I [K00425; EC 7.1.1.7]
JHW48_08235: cytochrome ubiquinol oxidase subunit I [K00425; EC 7.1.1.7]
cydB (JHW48_01170): cytochrome d ubiquinol oxidase subunit II [K00426; EC 7.1.1.7]
JHW48_08230: cytochrome d ubiquinol oxidase subunit II [K00426; EC 7.1.1.7]
JHW48_10535: c-type cytochrome [K08738]
JHW48_12395: cytochrome C [K08738]
JHW48_07135: F0F1 ATP synthase subunit alpha [K02111; EC 7.1.2.2, 7.2.2.1]
atpD (JHW48_07145): F0F1 ATP synthase subunit beta [K02112; EC 7.1.2.2, 7.2.2.1]
JHW48_07140: F0F1 ATP synthase subunit gamma [K02115]
JHW48_07130: F0F1 ATP synthase subunit delta [K02113]
JHW48_07150: F0F1 ATP synthase subunit epsilon [K02114]
JHW48_10675: F0F1 ATP synthase subunit A [K02108]
JHW48_10660: F0F1 ATP synthase subunit B [K02109]
JHW48_10665: F0F1 ATP synthase subunit B' [K02109]
JHW48_10670: F0F1 ATP synthase subunit C [K02110]
JHW48_08525: manganese-dependent inorganic pyrophosphatase [K15986; EC 3.6.1.1]
JHW48_09460: RNA degradosome polyphosphate kinase [K00937; EC 2.7.4.1]
ppk2 (JHW48_04055): polyphosphate kinase 2 [K22468; EC 2.7.4.34]
ppk2 (JHW48_09090): polyphosphate kinase 2 [K22468; EC 2.7.4.34]

Name of this pathway: Oxidative phosphorylation - Paracoccus aestuarii
KEGG pathway paex00190
Class: Metabolism > Energy metabolism

Modules complete in this genome:
Cytochrome c oxidase, cbb3-type (M00156)
NADH:quinone oxidoreductase, prokaryotes (M00144)
Succinate dehydrogenase, prokaryotes (M00149)
Cytochrome bc1 complex respiratory unit (M00151)
Cytochrome c oxidase, prokaryotes (M00155)
F-type ATPase, prokaryotes and chloroplasts (M00157)
